One subsystem of AGORA2 Pyramidobacter piscolens W5455, a genome-scale metabolic model of Pyramidobacter piscolens W5455, version 2.01: 4 reactions and 4 genes.
Reactions are grouped by the subsystem they have in other AGORA2 strains.

- 2 Acetyl-CoA ⇌ Acetoacetyl-CoA + CoA in the cytoplasm. Acetyl Coenzyme A C-Acetyltransferase (EC 2.3.1.9), encoded by g.1034.peg.645 or g.1034.peg.645. Rhea 21039; KEGG R00238; MetaNetX MNXR95194.
- C-(3-Indolyl)-glycerol 3-phosphate → Glyceraldehyde 3-phosphate + Indole in the cytoplasm. tryptophan synthase (indoleglycerol phosphate) (EC 4.1.2.8, 4.2.1.20), encoded by g.1034.peg.853.
- Indole + L-serine → H2O + L-tryptophan in the cytoplasm. tryptophan synthase (indole) (EC 4.2.1.122, 4.2.1.20), encoded by g.1034.peg.853.
- 2-Oxoglutarate + L-tryptophan ⇌ L-glutamate + Indolepyruvate in the cytoplasm. tryptophan transaminase (EC 2.6.1.27), encoded by 352165.3.peg.1615 or 352165.3.peg.2210.

Subsystem: Tryptophan metabolism